Pathway: Vibrio cholerae infection - Pseudomonas paraeruginosa PA7
KEGG pathway pap05110
Organism: Pseudomonas paraeruginosa PA7 (Prokaryotes > Bacteria > other Gammaproteobacteria > Pseudomonas)
Derived from the reference map by orthology, which does not show that the pathway is active here.
Class: Human Diseases > Infectious disease: bacterial

[Genes]
* PSPA7_5366: putative phage protein [K10954]
* cbpE (PSPA7_1419): N-acetylglucosamine-binding protein A [K21712]
